Pentose and glucuronate interconversion in Globicatella sulfidifaciens DSM 15739

Class: Carbohydrate metabolism. Proteins placed by automatic annotation (unreviewed entries).

Member: glucuronate isomerase (EC 5.3.1.12). Genes: uxaC (SAMN02746011_01192, A0A1T4LTF8)
  D-glucuronate = D-fructuronate [RHEA:13049]
  aldehydo-D-galacturonate = keto-D-tagaturonate [RHEA:27702]
Member: mannonate dehydratase (EC 4.2.1.8). Genes: uxuA (SAMN02746011_00331, A0A1T4JRP3), uxuA (SAMN02746011_01189, A0A1T4LSN9)
  D-mannonate = 2-dehydro-3-deoxy-D-gluconate + H2O [RHEA:20097]
